Organism: Parageobacillus galactosidasius. Proteins placed by automatic annotation (unreviewed entries).

Sub-pathway: FMN from riboflavin (ATP route)
Step 1 of 1: riboflavin kinase (EC 2.7.1.26); FAD synthase (EC 2.7.7.2). Genes: B9L23_06640 (A0A226QSJ5)
  riboflavin + ATP = FMN + ADP + H(+) [RHEA:14357]
  FMN + ATP + H(+) = FAD + diphosphate [RHEA:17237]

Pathway: FMN biosynthesis (cofactor biosynthesis) in Parageobacillus galactosidasius.
